Galactose metabolism in Marininema halotolerans

Class: Carbohydrate metabolism. Proteins placed by automatic annotation (unreviewed entries).

Member: UDP-glucose 4-epimerase (EC 5.1.3.2). Genes: SAMN05444972_107116 (A0A1I6SIF9)
  UDP-alpha-D-glucose = UDP-alpha-D-galactose [RHEA:22168]
